Organism: Microbacterium telephonicum. Proteins placed by automatic annotation (unreviewed entries).

Other members. Genes: C7474_1330 (A0A498C0K4), C7474_1332 (A0A498C296)

Pathway: isopentenyl diphosphate biosynthesis via mevalonate pathway (isoprenoid biosynthesis) in Microbacterium telephonicum.
